Glycerophospholipid metabolism - Mycolicibacterium boenickei
KEGG pathway mbok00564
Organism: Mycolicibacterium boenickei (Prokaryotes > Bacteria > Actinomycetota > Mycolicibacterium)
Derived from the reference map by orthology, which does not show that the pathway is active here.
Class: Metabolism > Lipid metabolism

## Phosphatidylethanolamine (PE) biosynthesis, PA => PS => PE (module M00093, complete in this genome)
(1) Phosphatidate => CDP-diacylglycerol. CTP + Phosphatidate <=> Diphosphate + CDP-diacylglycerol (R01799, EC 2.7.7.41). Catalysed by phosphatidate cytidylyltransferase: cdsA (MBOE_50280).
(2) CDP-diacylglycerol => Phosphatidylserine. CDP-diacylglycerol + L-Serine <=> CMP + Phosphatidylserine (R01800, EC 2.7.8.8). Catalysed by CDP-diacylglycerol---serine O-phosphatidyltransferase: MBOE_03190.
(3) Phosphatidylserine => Phosphatidylethanolamine. Phosphatidylserine <=> Phosphatidylethanolamine + CO2 (R02055, EC 4.1.1.65). Catalysed by phosphatidylserine decarboxylase: psd (MBOE_03180).

## Further reactions
1,2-Diacyl-sn-glycerol => Phosphatidate. ATP + 1,2-Diacyl-sn-glycerol <=> ADP + Phosphatidate (R02240, EC 2.7.1.107). Catalysed by diacylglycerol kinase (ATP): MBOE_35910.
sn-Glycero-3-phosphocholine => sn-Glycerol 3-phosphate + Choline. sn-Glycero-3-phosphocholine + H2O <=> Choline + sn-Glycerol 3-phosphate (R01030, EC 3.1.4.46). Catalysed by glycerophosphoryl diester phosphodiesterase: MBOE_05280, MBOE_09450.
sn-Glycerol 3-phosphate <=> Glycerone phosphate. sn-Glycerol 3-phosphate + NAD+ <=> Glycerone phosphate + NADH + H+ (R00842, EC 1.1.1.94). Catalysed by glycerol-3-phosphate dehydrogenase (NAD(P)+): gpsA2 (MBOE_01290), gpsA (MBOE_51510).
1-Acyl-sn-glycerol 3-phosphate => Phosphatidate. Phosphatidate + CoA <=> 1-Acyl-sn-glycerol 3-phosphate + Acyl-CoA (R02241, EC 2.3.1.51). Catalysed by 1-acyl-sn-glycerol-3-phosphate acyltransferase: MBOE_36830.
sn-Glycerol 3-phosphate <=> Glycerone phosphate. sn-Glycerol 3-phosphate + NADP+ <=> Glycerone phosphate + NADPH + H+ (R00844, EC 1.1.1.94). Catalysed by glycerol-3-phosphate dehydrogenase (NAD(P)+): gpsA2, gpsA.
sn-Glycerol 3-phosphate <=> Glycerone phosphate. sn-Glycerol 3-phosphate + FAD <=> Glycerone phosphate + FADH2 (R00848, EC 1.1.5.3). Catalysed by glycerol-3-phosphate dehydrogenase: MBOE_04880, glpD1 (MBOE_35940), glpD2 (MBOE_56850).
sn-Glycerol 3-phosphate => 1-Acyl-sn-glycerol 3-phosphate. sn-Glycerol 3-phosphate + Acyl-CoA <=> 1-Acyl-sn-glycerol 3-phosphate + CoA (R00851, EC 2.3.1.15). Catalysed by glycerol-3-phosphate O-acyltransferase: MBOE_33120.
Ethanolamine <=> Acetaldehyde. Ethanolamine <=> Acetaldehyde + Ammonia (R00749, EC 4.3.1.7). Catalysed by ethanolamine ammonia-lyase large subunit: eutB (MBOE_60910); ethanolamine ammonia-lyase small subunit: eutC (MBOE_60900).
sn-Glycero-3-phosphoethanolamine => Ethanolamine + sn-Glycerol 3-phosphate. sn-Glycero-3-phosphoethanolamine + H2O <=> Ethanolamine + sn-Glycerol 3-phosphate (R01470, EC 3.1.4.46). Catalysed by glycerophosphoryl diester phosphodiesterase: MBOE_05280, MBOE_09450.
CDP-diacylglycerol => Phosphatidate. CDP-diacylglycerol + H2O <=> CMP + Phosphatidate (R01797, EC 3.6.1.26). Catalysed by CDP-diacylglycerol pyrophosphatase: MBOE_26050.
CDP-diacylglycerol => Phosphatidylglycerophosphate. CDP-diacylglycerol + sn-Glycerol 3-phosphate <=> CMP + Phosphatidylglycerophosphate (R01801, EC 2.7.8.5). Catalysed by CDP-diacylglycerol---glycerol-3-phosphate 3-phosphatidyltransferase: pgsA (MBOE_48800).
CDP-diacylglycerol + Phosphatidylglycerol => Cardiolipin. Phosphatidylglycerol + CDP-diacylglycerol <=> Cardiolipin + CMP (R02030, EC 2.7.8.41). Catalysed by cardiolipin synthase (CMP-forming): MBOE_40390.

## Modules complete in this genome
Phosphatidylethanolamine (PE) biosynthesis, PA => PS => PE (M00093)
